DNA replication in Staphylococcus epidermidis RP62A

Class: Genetic information processing. Proteins placed by automatic annotation (unreviewed entries).

Member: ribonucleoside-diphosphate reductase (EC 1.17.4.1). Genes: nrdF-2 (SERP1510, Q5HMW6), nrdF-1 (SERP0398, Q5HQZ8), nrdE (SERP0397, Q5HQZ9)
  a 2'-deoxyribonucleoside 5'-diphosphate + [thioredoxin]-disulfide + H2O = a ribonucleoside 5'-diphosphate + [thioredoxin]-dithiol [RHEA:23252]
